# ABC transporters - Chryseobacterium piperi
KEGG pathway cpip02010
Organism: Chryseobacterium piperi (Prokaryotes > Bacteria > Bacteroidota > Chryseobacterium)
Derived from the reference map by orthology, which does not show that the pathway is active here.
Class: Environmental Information Processing > Membrane transport

The ATP-binding cassette (ABC) transporters form one of the largest known protein families, and are widespread in bacteria, archaea, and eukaryotes. They couple ATP hydrolysis to active transport of a wide variety of substrates such as ions, sugars, lipids, sterols, peptides, proteins, and drugs. The structure of a prokaryotic ABC transporter usually consists of three components; typically two integral membrane proteins each having six transmembrane segments, two peripheral proteins that bind and hydrolyze ATP, and a periplasmic (or lipoprotein) substrate-binding protein. Many of the genes for the three components form operons as in fact observed in many bacterial and archaeal genomes. On the other hand, in a typical eukaryotic ABC transporter, the membrane spanning protein and the ATP-binding protein are fused, forming a multi-domain protein with the membrane-spanning domain (MSD) and the nucleotide-binding domain (NBD).

Interactions and regulation (reference wiring, genes placed by orthology)
  Key: -> activation, -| inhibition, => induced expression, =| repressed expression, --- binding, -+- dissociation, ..> indirect effect, -/- lost interaction, ... state change.
  Lipopolysaccharide is linked to the complex of CJF12_12700 [wzt] + CJF12_12695 [wzm] (relation type not given)
  Lipoprotein is linked to the complex of CJF12_05480 [lolD] + CJF12_10690 [lolC_E_F]/CJF12_19840 [lolC_E_F] (relation type not given)
  Lipopolysaccharide is linked to the complex of lptB + CJF12_13100 [lptG] + CJF12_05200 [lptF] (relation type not given)
  Betaine/Choline/L-Proline is linked to the complex of CJF12_06050 [opuA] + CJF12_06045 [opuC] (relation type not given)
  D-Methionine is linked to the complex of metN + CJF12_01185 [metI] + metQ (relation type not given)
  Phospholipid is linked to the complex of CJF12_15390 [mlaF] + CJF12_15395 [mlaE] + CJF12_15455 [mlaD] (relation type not given)

Genes
  CJF12_06045: ABC transporter permease [K05845]
  CJF12_06050: glycine/betaine ABC transporter ATP-binding protein [K05847; EC 7.6.2.9]
  CJF12_15455: MCE family protein [K02067]
  CJF12_15395: ABC transporter permease [K02066]
  CJF12_15390: ABC transporter ATP-binding protein [K02065]
  metQ (CJF12_01180): MetQ/NlpA family lipoprotein [K02073]
  CJF12_01185: D-methionine ABC transporter permease MetI [K02072]
  metN (CJF12_01190): DL-methionine transporter ATP-binding subunit [K02071]
  CJF12_12695: polysialic acid transporter [K09690]
  CJF12_12700: ABC transporter ATP-binding protein [K09691; EC 7.5.2.14]
  CJF12_10690: ABC transporter permease [K09808]
  CJF12_19840: ABC transporter permease [K09808]
  CJF12_05480: ABC transporter ATP-binding protein [K09810; EC 7.6.2.-]
  CJF12_05200: YjgP/YjgQ family permease [K07091]
  CJF12_13100: YjgP/YjgQ family permease [K11720]
  lptB (CJF12_19235): LPS export ABC transporter ATP-binding protein [K06861; EC 7.5.2.5]
  CJF12_07860: ABC transporter permease [K09811]
  CJF12_16570: phosphonate ABC transporter ATP-binding protein [K09812]
  CJF12_13050: ABC transporter ATP-binding protein [K11085; EC 7.5.2.6]
  CJF12_16725: ABC transporter ATP-binding protein [K18889]
  CJF12_17320: ABC transporter ATP-binding protein [K18890]
  CJF12_01670: peptidase C39 [K20344]
